# Nicotinate and nicotinamide metabolism - Pseudochaenichthys georgianus (South Georgia icefish)
KEGG pathway pgeo00760
Organism: Pseudochaenichthys georgianus (South Georgia icefish) (Eukaryotes > Animals > Fishes > other Teleostei)
The steps and any description are KEGG's general ones. This genome's genes are matched to them by orthology.
Class: Metabolism > Metabolism of cofactors and vitamins

[NAD biosynthesis, aspartate => quinolinate => NAD (module M00115, partly present)]
1) L-Aspartate => Iminoaspartate. L-Aspartate + NAD+ <=> Iminoaspartate + NADH + H+ (R07410, EC 1.4.1.21). Catalysed by aspartate dehydrogenase: aspdh (117451054). Alternatively: L-Aspartate + NADP+ <=> Iminoaspartate + NADPH + H+ (R07407, EC 1.4.1.21). Catalysed by aspartate dehydrogenase: aspdh.
2) Iminoaspartate => Quinolinate. Reaction R04292. No gene is listed for this step.
3) Quinolinate => Nicotinate D-ribonucleotide. Nicotinate D-ribonucleotide + Diphosphate + CO2 <=> Quinolinate + 5-Phospho-alpha-D-ribose 1-diphosphate (R03348, EC 2.4.2.19). Catalysed by nicotinate-nucleotide pyrophosphorylase (carboxylating): 117465000.
4) Nicotinate D-ribonucleotide <=> Deamino-NAD+. ATP + Nicotinate D-ribonucleotide <=> Diphosphate + Deamino-NAD+ (R03005, EC 2.7.7.1, 2.7.7.18). Catalysed by nicotinamide mononucleotide adenylyltransferase: nmnat1 (117449117), nmnat3 (117462902).
5) Deamino-NAD+ => NAD+. ATP + Deamino-NAD+ + L-Glutamine + H2O <=> AMP + Diphosphate + NAD+ + L-Glutamate (R00257, EC 6.3.5.1). Catalysed by NAD+ synthase (glutamine-hydrolysing): nadsyn1 (117443669).

[Further reactions]
  Nicotinate D-ribonucleotide <=> Nicotinate. Nicotinate D-ribonucleotide + Diphosphate + ADP + Orthophosphate <=> Nicotinate + 5-Phospho-alpha-D-ribose 1-diphosphate + ATP + H2O + H+ (R01724, EC 6.3.4.21). Catalysed by nicotinate phosphoribosyltransferase: naprt (117445234).
  Nicotinate D-ribonucleotide => Nicotinate D-ribonucleoside. Nicotinate D-ribonucleotide + H2O <=> Nicotinate D-ribonucleoside + Orthophosphate (R03346, EC 3.1.3.5). Catalysed by 5'-nucleotidase: 117440252, 117443117, nt5c1aa (117455629), nt5c2b (117456253), nt5c2l1 (117456289), 117468133; 5'-nucleotidase: 117444460, nt5e (117467440).
  Nicotinate D-ribonucleoside <=> Nicotinate. Nicotinate D-ribonucleoside + Orthophosphate <=> Nicotinate + alpha-D-Ribose 1-phosphate + H+ (R02295, EC 2.4.2.1). Catalysed by purine-nucleoside phosphorylase: pnp4a (117446620), pnp6 (117447980), 117462876, pnp5a (117463727).
  Nicotinate D-ribonucleoside => Nicotinate D-ribonucleotide. Nicotinate D-ribonucleotide + ADP <=> Nicotinate D-ribonucleoside + ATP (R03347, EC 2.7.1.173). Catalysed by nicotinamide/nicotinate riboside kinase: mibp (117445862), nmrk1 (117452807), 117462385, mibp2 (117462644).
  Deamino-NAD+ => Nicotinate D-ribonucleotide. Deamino-NAD+ + H2O <=> AMP + Nicotinate D-ribonucleotide (R03004, EC 3.6.1.22, 3.6.1.9). Catalysed by ectonucleotide pyrophosphatase/phosphodiesterase family member 1/3: enpp1 (117439905), 117455459; NAD+ diphosphatase: nudt12 (117452482).
  NAD+ => Nicotinamide. NAD+ + H2O <=> Nicotinamide + ADP-ribose (R00102, EC 3.2.2.6). Catalysed by ADP-ribosyl cyclase 1: 117465503, 117465889, 117465962; NAD(+) hydrolase SARM1: sarm1 (117457901).
  1-Methylnicotinamide => N1-Methyl-4-pyridone-5-carboxamide. 1-Methylnicotinamide + Oxygen + H2O <=> N1-Methyl-4-pyridone-5-carboxamide + Hydrogen peroxide + H+ (R04085, EC 1.2.3.1). Catalysed by aldehyde oxidase: aox6 (117458975).
  1-Methylnicotinamide => N1-Methyl-2-pyridone-5-carboxamide. 1-Methylnicotinamide + Oxygen + H2O <=> N1-Methyl-2-pyridone-5-carboxamide + Hydrogen peroxide + H+ (R08408, EC 1.2.3.1). Catalysed by aldehyde oxidase: aox6.
  NAD+ => Nicotinamide D-ribonucleotide. NAD+ + H2O <=> AMP + Nicotinamide D-ribonucleotide (R00103, EC 3.6.1.22, 3.6.1.9). Catalysed by ectonucleotide pyrophosphatase/phosphodiesterase family member 1/3: enpp1, 117455459; NAD+ diphosphatase: nudt12.
  Nicotinamide D-ribonucleotide <=> NAD+. ATP + Nicotinamide D-ribonucleotide <=> Diphosphate + NAD+ (R00137, EC 2.7.7.1, 2.7.7.18). Catalysed by nicotinamide mononucleotide adenylyltransferase: nmnat1, nmnat3.
  NAD+ => NADP+. ATP + NAD+ <=> ADP + NADP+ (R00104, EC 2.7.1.23). Catalysed by NAD+ kinase: nadk2 (117444332), nadka (117449249), nadkb (117462829).
  NADP+ => Nicotinamide. NADP+ + Nicotinate <=> Nicotinamide + Nicotinic acid adenine dinucleotide phosphate (R00119, EC 2.4.99.20). Catalysed by ADP-ribosyl cyclase 1: 117465503, 117465889, 117465962.
  NAD+ => Nicotinamide. NAD+ + Histone N6-acetyl-L-lysine + H2O <=> Nicotinamide + Histone-L-lysine + O-Acetyl-ADP-ribose + H+ (R10633, EC 2.3.1.286). Catalysed by NAD-dependent protein deacetylase sirtuin 1: sirt1 (117459364); NAD-dependent protein deacetylase sirtuin 2: sirt2 (117457456); NAD-dependent protein deacetylase sirtuin 3: 117447905, sirt3 (117463578); NAD-dependent protein deacetylase/lipoamidase sirtuin 4: sirt4 (117446861); NAD-dependent protein deacetylase sirtuin 5: sirt5 (117445403), 117462237; NAD-dependent protein deacetylase sirtuin 6: sirt6 (117461715); NAD-dependent protein deacetylase sirtuin 7: sirt7 (117459573).
  NAD+ => Nicotinamide. NAD+ + Protein N6-acetyl-L-lysine + H2O <=> Nicotinamide + Protein lysine + O-Acetyl-ADP-ribose + H+ (R10634, EC 2.3.1.286). Catalysed by NAD-dependent protein deacetylase sirtuin 1: sirt1; NAD-dependent protein deacetylase sirtuin 2: sirt2; NAD-dependent protein deacetylase sirtuin 3: 117447905, sirt3; NAD-dependent protein deacetylase/lipoamidase sirtuin 4: sirt4; NAD-dependent protein deacetylase sirtuin 5: sirt5, 117462237; NAD-dependent protein deacetylase sirtuin 6: sirt6; NAD-dependent protein deacetylase sirtuin 7: sirt7.
  NAD+ <=> NADP+. NADPH + NAD+ + H+ <=> NADP+ + NADH + H+ (R13176, EC 7.1.1.1). Catalysed by proton-translocating NAD(P)+ transhydrogenase: nnt (117455742), 117464893.
  Nicotinamide D-ribonucleotide <=> Nicotinamide. Nicotinamide D-ribonucleotide + Diphosphate <=> Nicotinamide + 5-Phospho-alpha-D-ribose 1-diphosphate (R01271, EC 2.4.2.12). Catalysed by nicotinamide phosphoribosyltransferase: nampt2 (117446191), nampt1 (117468429).
  Nicotinamide D-ribonucleotide => Nicotinamide-beta-riboside. Nicotinamide D-ribonucleotide + H2O <=> Nicotinamide-beta-riboside + Orthophosphate (R02323, EC 3.1.3.5). Catalysed by 5'-nucleotidase: 117440252, 117443117, nt5c1aa, nt5c2b, nt5c2l1, 117468133; 5'-nucleotidase: 117444460, nt5e.
  Nicotinamide-beta-riboside <=> Nicotinamide. Nicotinamide-beta-riboside + Orthophosphate <=> Nicotinamide + alpha-D-Ribose 1-phosphate (R02294, EC 2.4.2.1). Catalysed by purine-nucleoside phosphorylase: pnp4a, pnp6, 117462876, pnp5a.
  Nicotinamide-beta-riboside => Nicotinamide D-ribonucleotide. ATP + Nicotinamide-beta-riboside <=> ADP + Nicotinamide D-ribonucleotide (R02324, EC 2.7.1.22). Catalysed by nicotinamide/nicotinate riboside kinase: mibp, nmrk1, 117462385, mibp2.

[Modules complete in this genome]
  NAD biosynthesis, tryptophan => quinolinate => NAD (M00912)
